# ABC transporters - Lactococcus petauri
KEGG pathway lpet02010
Organism: Lactococcus petauri (Prokaryotes > Bacteria > Bacilli > Lactococcus)
Genes are placed on KEGG's reference pathway by orthology. The organism may not use every step.
Only part of this genome's gene assignments is listed here.
Class: Environmental Information Processing > Membrane transport

## Interactions and regulation (reference wiring, genes placed by orthology)
  Key: -> activation, -| inhibition, => induced expression, =| repressed expression, --- binding, -+- dissociation, ..> indirect effect, -/- lost interaction, ... state change.
  Orthophosphate is linked to the complex of pstB3_1/pstB3_2 + lgb_00486 [pstA] + lgb_00485 [pstC] + pstS1_1/pstS1_2 (relation type not given)
  L-Glutamine is linked to the complex of artM_2 + mltF_2 (relation type not given)
  Teichoic acid is linked to the complex of btuD_3/btuD_5 + tagG_1/tagG_2 (relation type not given)
  Spermidine/Putrescine is linked to the complex of potA + potB + ydcV + potD (relation type not given)
  L-Cystine is linked to the complex of tcyC + lgb_00769 [tcyB] + yxeM_1/yxeM_2 (relation type not given)
  Maltose/Maltodextrin is linked to msmX (relation type not given)
  Betaine/Choline/L-Proline is linked to the complex of opuAA + lgb_01058 [proW] (relation type not given)
  Betaine/Choline/L-Proline is linked to the complex of opuBA + lgb_01866 [opuC] (relation type not given)
  Galactose oligosaccharide/Cyclomaltodextrin/Maltodextrin is linked to the complex of msmX + malG + lgb_00504 [ganP] + malX (relation type not given)
  L-Lysine is linked to the complex of artM_1 + mltF_1 (relation type not given)
  Bacitracin is linked to bceB (relation type not given)
  Melibiose/Raffinose/Isomaltotriose is linked to msmX (relation type not given)
  Mannitol/D-Sorbitol is linked to msmX (relation type not given)
  D-Methionine is linked to the complex of metN + metP + metQ (relation type not given)
  Sucrose/Maltose/alpha,alpha-Trehalose is linked to msmX (relation type not given)
  Oligopeptide is linked to the complex of oppF + oppD + dppC + oppB + oppA (relation type not given)
  Cellobiose is linked to msmX (relation type not given)
  alpha-1,5-L-Arabinobiose/alpha-1,5-L-Arabinotriose/alpha-1,5-L-Arabinotetraose is linked to msmX (relation type not given)
  Chitobiose is linked to msmX (relation type not given)
  Manganese is linked to the complex of scaC + mntB + mntA (relation type not given)
  D-Glucose/D-Mannose is linked to msmX (relation type not given)
  Adenosine/Inosine/Uridine is linked to the complex of tmpC_1/tmpC_2/tmpC_3 + lgb_00657 [nupC] + xylG + lgb_00658 [nupB] (relation type not given)
  Zinc cation is linked to the complex of znuC + znuB + znuA/lgb_01386 [znuA] (relation type not given)
  Biotin is linked to bioY2 (relation type not given)
  Biotin is linked to the complex of ecfT + ecfA1 + bioY2 (relation type not given)

## Genes
  opuAA (lgb_01059): Glycine betaine transport ATP-binding protein OpuAA [K02000; EC 7.6.2.9]
  lgb_01058: glycine betaine/proline transport system permease protein [K02001, K02002]
  pstB3_1 (lgb_00487): Phosphate import ATP-binding protein PstB 3 [K02036; EC 7.3.2.1]
  pstB3_2 (lgb_00488): Phosphate import ATP-binding protein PstB 3 [K02036; EC 7.3.2.1]
  lgb_00485: phosphate transport system permease protein [K02037]
  lgb_00486: phosphate transport system permease protein [K02038]
  pstS1_1 (lgb_00483): phosphate transport system substrate-binding protein [K02040]
  pstS1_2 (lgb_00484): phosphate transport system substrate-binding protein [K02040]
  metN (lgb_00209): D-methionine transport system ATP-binding protein [K02071]
  metP (lgb_00210): D-methionine transport system permease protein [K02072]
  metQ (lgb_00208): D-methionine transport system substrate-binding protein [K02073]
  yxeM_1 (lgb_00768): L-cystine transport system substrate-binding protein [K02424]
  yxeM_2 (lgb_00977): L-cystine transport system substrate-binding protein [K02424]
  bioY2 (lgb_01278): biotin transport system substrate-specific component [K03523]
  lgb_01866: osmoprotectant transport system substrate-binding protein [K05845, K05846]
  opuBA (lgb_01865): Choline transport ATP-binding protein OpuBA [K05847; EC 7.6.2.9]
  rbsD (lgb_01012): D-ribose pyranase [K06726; EC 5.4.99.62]
  tmpC_1 (lgb_00181): basic membrane protein A and related proteins [K07335]
  tmpC_2 (lgb_01190): basic membrane protein A and related proteins [K07335]
  tmpC_3 (lgb_01897): basic membrane protein A and related proteins [K07335]
  tagG_1 (lgb_00789): teichoic acid transport system permease protein [K09692]
  tagG_2 (lgb_01269): teichoic acid transport system permease protein [K09692]
  btuD_3 (lgb_00788): Vitamin B12 import ATP-binding protein BtuD [K09693; EC 7.5.2.4]
  btuD_5 (lgb_01270): Vitamin B12 import ATP-binding protein BtuD [K09693; EC 7.5.2.4]
  ftsX (lgb_00664): cell division transport system permease protein [K09811]
  ftsE (lgb_00663): cell division transport system ATP-binding protein [K09812]
  znuA (lgb_00148): zinc transport system substrate-binding protein [K09815]
  lgb_01386: zinc transport system substrate-binding protein [K09815]
  znuB (lgb_00185): zinc transport system permease protein [K09816]
  znuC (lgb_00186): High-affinity zinc uptake system ATP-binding protein ZnuC [K09817; EC 7.2.2.20]
  lgb_00769: L-cystine transport system permease protein [K10009]
  tcyC (lgb_00770): L-cystine import ATP-binding protein TcyC [K10010; EC 7.4.2.1]
  mltF_2 (lgb_00445): glutamine transport system substrate-binding protein [K10036, K10037]
  artM_2 (lgb_00444): Arginine transport ATP-binding protein ArtM [K10038; EC 7.4.2.1]
  msmX (lgb_00308): multiple sugar transport system ATP-binding protein [K10112; EC 7.5.2.-]
  oppF (lgb_00227): oligopeptide transport system ATP-binding protein [K10823]
  potD (lgb_00919): spermidine/putrescine transport system substrate-binding protein [K11069]
  ydcV (lgb_00918): spermidine/putrescine transport system permease protein [K11070]
  potB (lgb_00917): spermidine/putrescine transport system permease protein [K11071]
  potA (lgb_00916): Spermidine/putrescine import ATP-binding protein PotA [K11072; EC 7.6.2.11]
  lagD (lgb_01494): Lactococcin-G-processing and transport ATP-binding protein LagD [K12292; EC 3.4.22.-]
  oppA (lgb_00223): oligopeptide transport system substrate-binding protein [K15580]
  oppB (lgb_00224): oligopeptide transport system permease protein [K15581]
  dppC (lgb_00225): oligopeptide transport system permease protein [K15582]
  oppD (lgb_00226): oligopeptide transport system ATP-binding protein [K15583]
  malX (lgb_00505): arabinogalactan oligomer / maltooligosaccharide transport system substrate-binding protein [K15770]
  lgb_00504: arabinogalactan oligomer / maltooligosaccharide transport system permease protein [K15771]
  malG (lgb_00503): arabinogalactan oligomer / maltooligosaccharide transport system permease protein [K15772]
  lgb_01430: ATP-binding cassette, subfamily C, bacterial CydC [K16012]
  cydD (lgb_01431): ATP-binding cassette, subfamily C, bacterial CydD [K16013]
  ecfT (lgb_01848): energy-coupling factor transport system permease protein [K16785]
  ecfA1 (lgb_01850): energy-coupling factor transport system ATP-binding protein [K16786; EC 7.-.-.-]
  mltF_1 (lgb_00439): putative lysine transport system substrate-binding protein [K17073]
  artM_1 (lgb_00440): putative lysine transport system ATP-binding protein [K17076]
  lmrA (lgb_00302): Multidrug resistance ABC transporter ATP-binding and permease protein [K18104; EC 7.6.2.2]
  lgb_01818: ATP-binding cassette, subfamily B, multidrug efflux pump [K18891]
  btuD_6 (lgb_01817): ATP-binding cassette, subfamily B, multidrug efflux pump [K18892]
  bceB (lgb_00455): bacitracin transport system permease protein [K19084]
  expZ (lgb_00810): lincosamide and streptogramin A transport system ATP-binding/permease protein [K19350]
  scaC (lgb_01515): Manganese import ATP-binding protein ScaC [K19973; EC 7.2.2.5]
  mntA (lgb_01517): manganese transport system substrate-binding protein [K19975]
  mntB (lgb_01516): manganese transport system permease protein [K19976]
  lgb_00658: general nucleoside transport system permease protein [K23535]
  lgb_00657: general nucleoside transport system permease protein [K23536]
  xylG (lgb_00659): general nucleoside transport system ATP-binding protein [K23537]
